Carbohydrates and related molecules in Sphingomonas astaxanthinifaciens DSM 22298
Subsystem of EMBL GEMs Sphingomonas astaxanthinifaciens DSM 22298, a genome-scale metabolic model of Sphingomonas astaxanthinifaciens DSM 22298. It holds 5 reactions and 1 gene.
The model file names no subsystems; reactions are grouped by the subsystem or pathway that their identifiers have in BiGG, VMH, KEGG or MetaCyc, so a group may be only a fragment of its pathway.

- H2O + NAD+ + Propanal -> 2 H+ + NADH + Propionate (n-C3:0) in the cytosol. Aldehyde dehydrogenase  propanal  NAD, no gene assigned.
- H2O + Formamide -> Formate + Ammonium in the cytosol. FORAMD (EC 3.5.1.49), no gene assigned.
- ATP + 2-Inosose -> ADP + Dihydroxyacetone phosphate + 2 H+ + Malonate semialdehyde in the cytosol. Inositol catabolic reactions  lumped, no gene assigned.
- 2-Methylcitrate <-> Methylisocitrate in the cytosol. Methyl cis aconitase, no gene assigned.
- 2 H2O + Dextrin -> 2 D-Glucose in the cytosol. Maltodextrin glucosidase  dextrin, encoded by WP_084184197.1.